Protein lipoylation via endogenous pathway in Photinus pyralis

Class: Protein modification. Proteins placed by automatic annotation (unreviewed entries).

Sub-pathway: protein N(6)-(lipoyl)lysine from octanoyl-[acyl-carrier-protein]
Step 1 of 2: lipoyl(octanoyl) transferase (EC 2.3.1.181). Genes: PPYR_06162 (A0A5N4ASS7)
  octanoyl-[ACP] + L-lysyl-[protein] = N(6)-octanoyl-L-lysyl-[protein] + holo-[ACP] + H(+) [RHEA:17665]
Step 2 of 2: lipoyl synthase (EC 2.8.1.8). Genes: PPYR_07941 (A0A1Y1LWM3)
  [[Fe-S] cluster scaffold protein carrying a second [4Fe-4S](2+) cluster] + N(6)-octanoyl-L-lysyl-[protein] + 2 oxidized [2Fe-2S]-[ferredoxin] + 2 S-adenosyl-L-methionine + 4 H(+) = [[Fe-S] cluster scaffold protein] + N(6)-[(R)-dihydrolipoyl]-L-lysyl-[protein] + 4 Fe(3+) + 2 hydrogen sulfide + 2 5'-deoxyadenosine + 2 L-methionine + 2 reduced [2Fe-2S]-[ferredoxin] [RHEA:16585]
